EMBL GEMs Parageobacillus thermoglucosidasius DSM 2542: Methylglyoxal Metabolism
Organism: Parageobacillus thermoglucosidasius DSM 2542
5 reactions and 8 genes.
The model file names no subsystems; reactions are grouped by the subsystem or pathway that their identifiers have in BiGG, VMH, KEGG or MetaCyc, so a group may be only a fragment of its pathway.

reaction | equation | compartment | EC | gene rule | PMID
Methylglyoxal synthase | Dihydroxyacetone phosphate -> Methylglyoxal + Phosphate | cytosol | 4.2.3.3 | mgsA or BCV53_RS05320 (can also be spontaneous) | -
Aldose reductase (methylglyoxal) | H+ + Methylglyoxal + NADPH -> Acetol + NADP+ | cytosol | 1.1.1.- | BCV53_RS11135 or BCV53_RS11840 or BCV53_RS05195 | -
D-Lactaldehyde:NAD+ 1-oxidoreductase | H+ + Methylglyoxal + NADH -> D-Lactaldehyde + NAD+ | cytosol | 1.1.1.79 | BCV53_RS07750 | -
Lactoylglutathione lyase | Reduced glutathione + Methylglyoxal -> (R)-S-Lactoylglutathione | cytosol | 4.4.1.5 | BCV53_RS09900 | -
Hydroxyacylglutathione hydrolase | H2O + (R)-S-Lactoylglutathione -> Reduced glutathione + H+ + D-Lactate | cytosol | 3.1.2.6 | BCV53_RS16725 | -